A KEGG organism pathway
Organism: Magallana gigas (Pacific oyster) (Eukaryotes > Animals > other Protostomes > Mollusks)
The steps and any description are KEGG's general ones. This genome's genes are matched to them by orthology.

Genes
* 105338957: elongation factor 1-alpha [K03231]
* 105345227: elongation factor 1-alpha 1 [K03231]
* 105321316: 60S ribosomal export protein NMD3 [K07562]
* 105327885: GTP-binding nuclear protein Ran [K07936]
* 105325437: nucleoprotein TPR isoform X1 [K09291]
* 117684193: SUMO-conjugating enzyme UBC9-B [K10577]
* 105339039: small ubiquitin-related modifier 2 [K12160]
* 105323093: E3 SUMO-protein ligase RanBP2 isoform X1 [K12172; EC 2.3.2.-]
* 105319208: spliceosome RNA helicase DDX39B [K12812; EC 5.6.2.7]
* 105319209: spliceosome RNA helicase DDX39B [K12812; EC 5.6.2.7]
* 105348755: RNA-binding protein 8A [K12876]
* 105337940: protein mago nashi homolog 2 [K12877]
* 105338779: THO complex subunit 1 [K12878]
* 105330153: THO complex subunit 2 [K12879]
* 105345709: THO complex subunit 3 [K12880]
* 105322560: THO complex subunit 4 [K12881]
* 105318090: nuclear cap-binding protein subunit 1 [K12882]
* 105323733: nuclear cap-binding protein subunit 2 [K12883]
* 105335655: eukaryotic initiation factor 4A-III [K13025; EC 5.6.2.7]
* 105322973: pinin [K13114]
* 105331448: serine/arginine repetitive matrix protein 1 isoform X1 [K13171]
* 105332689: THO complex subunit 5 homolog isoform X1 [K13174]
* 105346723: THO complex subunit 6 homolog [K13175]
* 105342267: THO complex subunit 7 homolog [K13176]
* 105342784: protein SEC13 homolog [K14004]
* 105322156: nuclear RNA export factor 1 isoform X1 [K14284]
* 105347624: exportin-T [K14288]
* 105346930: exportin-5 [K14289]
* 117689279: exportin-5-like [K14289]
* 105345320: exportin-1 [K14290]
* 105347719: phosphorylated adapter RNA export protein [K14291]
* 105317890: importin subunit beta-1 isoform X1 [K14293]
* 105330886: partner of Y14 and mago [K14294]
* 105322206: nuclear pore complex protein Nup50 isoform X1 [K14296]
* 105338117: uncharacterized protein isoform X2 [K14296]
* 105320975: nuclear pore complex protein Nup98-Nup96 [K14297]
* 105337474: nuclear pore complex protein Nup98-Nup96 [K14297]
* 105336642: mRNA export factor [K14298]
* 105328593: nucleoporin SEH1 isoform X1 [K14299]
* 105339546: nuclear pore complex protein Nup133 [K14300]
* 105346252: nuclear pore complex protein Nup107 [K14301]
* 105330288: nucleoporin Nup37 [K14302]
* 105341923: nuclear pore complex protein Nup160 [K14303]
* 105347350: nuclear pore complex protein Nup85 [K14304]
* 105322538: nucleoporin Nup43 [K14305]
* 105325291: nuclear pore glycoprotein p62 isoform X1 [K14306]
* 105344104: nucleoporin p58/p45 isoform X1 [K14307]
* 105343646: nucleoporin p54 isoform X1 [K14308]
* 105334708: nuclear pore complex protein Nup93 [K14309]
* 105340039: nuclear pore complex protein Nup205 [K14310]
* 105334941: nucleoporin NUP188 isoform X1 [K14311]
* 105348482: nuclear pore complex protein Nup155 [K14312]
* 105344637: nucleoporin NUP35 [K14313]
* 105330354: nuclear pore membrane glycoprotein 210 [K14314]
* 105320638: nucleoporin NDC1 [K14315]
* 105324883: nuclear pore complex protein Nup214 isoform X1 [K14317]
* 105324858: nucleoporin 88 [K14318]
* 105331767: ran GTPase-activating protein 1 [K14319]
* 105331213: aladin isoform X1 [K14320]
* 136269687: aladin-like [K14320]
* 105347373: nucleoporin NUP42 isoform X1 [K14321]
* 105345158: trichohyalin isoform X1 [K14323]
* 105347084: histone deacetylase complex subunit SAP18 [K14324]
* 105321021: RNA-binding protein with serine-rich domain 1-B [K14325]
* 105331061: regulator of nonsense transcripts 1 [K14326; EC 5.6.2.5, 5.6.2.3]
* 105344597: regulator of nonsense transcripts 2 isoform X1 [K14327]
* 105322817: regulator of nonsense transcripts 3B [K14328]
* 105332258: importin subunit alpha-7 isoform X1 [K15042]
* 105340606: importin subunit alpha-9 [K15042]
* 105330652: importin subunit alpha-5 [K15043]
* 105320716: transportin-3 [K15436]
* 105340722: exportin-2 [K18423]
* 105341516: exportin-7 isoform X1 [K18460]
* 117685977: LOW QUALITY PROTEIN: exportin-7-like [K18460]
* 105338838: ATP-dependent RNA helicase DDX19A isoform X1 [K18655; EC 5.6.2.7]
* 117680746: ATP-dependent RNA helicase DDX19A-like isoform X1 [K18655; EC 5.6.2.7]
* 105329976: mRNA export factor GLE1 [K18723]
* 105318490: transportin-1 isoform X1 [K18752]
* 105320282: importin-4 [K20221]
* 105346647: importin-5 [K20222]
* 105337096: importin-7 [K20223]
* 105321677: importin-9 [K20224]
* 105340881: transmembrane protein 33 [K20724]
* 105331784: importin subunit alpha-4/3 [K23583]
* 105345288: protein ELYS [K25129]
* 105347897: importin-11 [K25201]
* 105332566: exportin-6 [K25204]

This pathway is Nucleocytoplasmic transport - Magallana gigas (Pacific oyster).
KEGG pathway crg03013
Class: Genetic Information Processing > Translation

The exchange of molecules between the nucleus and cytoplasm is mediated through nuclear pore complexes (NPCs) embedded in the nuclear envelope. The NPC is composed of highly conserved, distinct structural modules: the inner pore ring, the cytoplasmic and nuclear rings as well as the cytoplasmic filaments and the nuclear basket. Nuclear transport receptors (e.g. importins and exportins) mediate translocation of cargos through the NPC. Cargo proteins harbouring a nuclear export signal (NES) bind to exportins and Ran-GTP to form an export complex in the nucleoplasm. Nuclear export of bulk mRNA is provided by the non-karyopherin transport proteins TAP-p15 in a Ran-GTP-independent manner. Several EJC factors are known to function in mRNA export.
